DNA damage response > mismatch repair (MMR) > MSH2-x mismatch repair heterodimer components
Ananas comosus, MapMan bin assignment (PLAZA 5.0)

Identifier: 14.7.1
Parent bin: DNA damage response > mismatch repair (MMR)
Child terms with annotated genes: DNA damage response > mismatch repair (MMR) > MSH2-x mismatch repair heterodimer components > component MSH2 (1); DNA damage response > mismatch repair (MMR) > MSH2-x mismatch repair heterodimer components > component MSH3 (1); DNA damage response > mismatch repair (MMR) > MSH2-x mismatch repair heterodimer components > component MSH6 (1); DNA damage response > mismatch repair (MMR) > MSH2-x mismatch repair heterodimer components > component MSH7 (1)

DNA damage response > mismatch repair (MMR) > MSH2-x mismatch repair heterodimer components > component MSH2 (1):
Aco023980

DNA damage response > mismatch repair (MMR) > MSH2-x mismatch repair heterodimer components > component MSH3 (1):
LOC109703503

DNA damage response > mismatch repair (MMR) > MSH2-x mismatch repair heterodimer components > component MSH6 (1):
Aco001058

DNA damage response > mismatch repair (MMR) > MSH2-x mismatch repair heterodimer components > component MSH7 (1):
LOC109716885
